Clusters of the STRING functional association network
Organism: Erythranthe guttata

Mixed, incl. Phosphoprotein binding, and Topless family: A0A022PZB9, A0A022Q412, A0A022QXF1, A0A022RX54, A0A022RYL2
SecY conserved site, and OST-HTH/LOTUS domain: A0A022QFE8, A0A022QRL1, A0A022QSU5, A0A022RFC7, A0A022RU66
CTLH, C-terminal LisH motif, and Yippee family: A0A022PS97, A0A022PUR4, A0A022PW51, A0A022PZK4, A0A022Q1C0, A0A022Q479, A0A022Q6Q5, A0A022QCU3, A0A022QD90, A0A022QF76, A0A022QJK3, A0A022QL47, A0A022QZ70, A0A022R0P5, A0A022R2G5, A0A022RP20, A0A022RS22, A0A022RS54, A0A022RSQ9, A0A022RSX7, A0A022RTS0, A0A022RTZ4, A0A022RV25, A0A022RV83, A0A022RWG2, A0A022RY55, A0A022RZZ8, A0A022S022, A0A022S2X0, A0A022S3C9
CTLH/CRA C-terminal to LisH motif domain, and HDACs deacetylate histones: A0A022PS97, A0A022PUR4, A0A022Q1C0, A0A022Q479, A0A022Q6Q5, A0A022QCU3, A0A022QD90, A0A022QF76, A0A022QL47, A0A022QZ70, A0A022R0P5, A0A022RP20, A0A022RS22, A0A022RS54, A0A022RSQ9, A0A022RSX7, A0A022RTS0, A0A022RV25, A0A022RV83, A0A022RWG2, A0A022RY55, A0A022RZZ8, A0A022S022, A0A022S2X0, A0A022S3C9
CTLH/CRA C-terminal to LisH motif domain, and HDACs deacetylate histones: A0A022PS97, A0A022PUR4, A0A022Q479, A0A022Q6Q5, A0A022QCU3, A0A022QF76, A0A022QL47, A0A022QZ70, A0A022R0P5, A0A022RP20, A0A022RS22, A0A022RS54, A0A022RSQ9, A0A022RSX7, A0A022RTS0, A0A022RV83, A0A022RWG2, A0A022RZZ8, A0A022S2X0, A0A022S3C9
CTLH/CRA C-terminal to LisH motif domain, and Protein FAR-RED ELONGATED HYPOCOTYL 1: A0A022PS97, A0A022Q479, A0A022Q6Q5, A0A022QCU3, A0A022QF76, A0A022QL47, A0A022QZ70, A0A022R0P5, A0A022RP20, A0A022RS54, A0A022RTS0, A0A022RWG2, A0A022RZZ8, A0A022S2X0, A0A022S3C9
CRA domain, and Protein FAR-RED ELONGATED HYPOCOTYL 1: A0A022PS97, A0A022Q479, A0A022Q6Q5, A0A022QF76, A0A022QL47, A0A022R0P5, A0A022RP20, A0A022RTS0, A0A022RZZ8, A0A022S2X0
GID complex, and Protein FAR-RED ELONGATED HYPOCOTYL 1: A0A022Q479, A0A022R0P5, A0A022RP20, A0A022RZZ8, A0A022S2X0
Mixed, incl. SecA motor DEAD, and Lipocalin/cytosolic fatty-acid binding domain: A0A022PTW1, A0A022Q7B9, A0A022QLR9, A0A022QSR0, A0A022R078, A0A022RBY7, A0A022RD24, A0A022RDM1, A0A022RNZ7, A0A022RXR6, A0A022S0M1, A0A022S3E4
SecA motor DEAD, and SecE superfamily: A0A022Q7B9, A0A022QLR9, A0A022RDM1, A0A022RNZ7, A0A022S3E4
Lipocalin/cytosolic fatty-acid binding domain, and Lytic vacuole organization: A0A022PTW1, A0A022QSR0, A0A022RBY7, A0A022RXR6, A0A022S0M1
Mixed, incl. SAGA-type complex, and Xyloglucan endo-transglycosylase, C-terminal: A0A022PQ82, A0A022PQW0, A0A022PRN7, A0A022PSG5, A0A022PTH4, A0A022PV57, A0A022PX24, A0A022PY97, A0A022PYM1, A0A022Q052, A0A022Q066, A0A022Q180, A0A022Q186, A0A022Q3T9, A0A022Q4T3, A0A022Q5Z7, A0A022Q8F9, A0A022Q9E3, A0A022QB51, A0A022QEN1, A0A022QIL7, A0A022QJX6, A0A022QL08, A0A022QMF3, A0A022QN89, A0A022QQH5, A0A022QY01, A0A022R0S8, A0A022R2B9, A0A022R3K6, A0A022R5R0, A0A022R5R2, A0A022R6D7, A0A022R723, A0A022R7P7, A0A022R8H7, A0A022R8T6, A0A022R977, A0A022RAL1, A0A022RBF2, A0A022RD03, A0A022RF75, A0A022RF89, A0A022RFA9, A0A022RH25, A0A022RK91, A0A022RLV2, A0A022RMY8, A0A022RQY0, A0A022RRP1, A0A022RRS8, A0A022RRT1, A0A022RXL3, A0A022RXS6, A0A022RZW4, A0A022RZZ3, A0A022S5U0
Mixed, incl. SAGA-type complex, and Xyloglucan endo-transglycosylase, C-terminal: A0A022PQ82, A0A022PQW0, A0A022PRN7, A0A022PSG5, A0A022PV57, A0A022PX24, A0A022PY97, A0A022PYM1, A0A022Q052, A0A022Q180, A0A022Q186, A0A022Q8F9, A0A022Q9E3, A0A022QB51, A0A022QEN1, A0A022QIL7, A0A022QJX6, A0A022QMF3, A0A022QN89, A0A022QQH5, A0A022QY01, A0A022R0S8, A0A022R2B9, A0A022R3K6, A0A022R5R0, A0A022R5R2, A0A022R6D7, A0A022R723, A0A022R7P7, A0A022R8H7, A0A022R8T6, A0A022R977, A0A022RAL1, A0A022RBF2, A0A022RD03, A0A022RF89, A0A022RFA9, A0A022RH25, A0A022RK91, A0A022RMY8, A0A022RQY0, A0A022RRP1, A0A022RRS8, A0A022RRT1, A0A022RXL3, A0A022RXS6, A0A022RZW4, A0A022RZZ3, A0A022S5U0
Mixed, incl. SAGA-type complex, and Fusaric acid resistance protein-like: A0A022PQ82, A0A022PQW0, A0A022PRN7, A0A022PSG5, A0A022PV57, A0A022PY97, A0A022Q052, A0A022Q180, A0A022Q9E3, A0A022QB51, A0A022QIL7, A0A022QJX6, A0A022QN89, A0A022QQH5, A0A022QY01, A0A022R0S8, A0A022R3K6, A0A022R5R2, A0A022R6D7, A0A022R723, A0A022R7P7, A0A022R8H7, A0A022R977, A0A022RD03, A0A022RF89, A0A022RFA9, A0A022RH25, A0A022RK91, A0A022RMY8, A0A022RRP1, A0A022RRT1, A0A022RXS6, A0A022RZW4, A0A022S5U0
SAGA-type complex, and Fusaric acid resistance protein-like: A0A022PQ82, A0A022PQW0, A0A022PRN7, A0A022PSG5, A0A022PV57, A0A022PY97, A0A022Q052, A0A022Q180, A0A022Q9E3, A0A022QB51, A0A022QIL7, A0A022QQH5, A0A022R0S8, A0A022R3K6, A0A022R5R2, A0A022R723, A0A022R7P7, A0A022R8H7, A0A022R977, A0A022RD03, A0A022RF89, A0A022RFA9, A0A022RH25, A0A022RMY8, A0A022RRP1, A0A022RRT1, A0A022RXS6, A0A022RZW4
Mixed, incl. SAGA-type complex, and Transcriptional adaptor 2: A0A022PQ82, A0A022PQW0, A0A022PRN7, A0A022PSG5, A0A022PY97, A0A022Q052, A0A022Q180, A0A022Q9E3, A0A022QB51, A0A022QIL7, A0A022QQH5, A0A022R0S8, A0A022R3K6, A0A022R5R2, A0A022R7P7, A0A022R8H7, A0A022RD03, A0A022RFA9, A0A022RH25, A0A022RRP1, A0A022RRT1, A0A022RXS6, A0A022RZW4
SAGA-type complex, and Transcriptional adaptor 2: A0A022PQ82, A0A022PRN7, A0A022PY97, A0A022Q052, A0A022Q180, A0A022Q9E3, A0A022QB51, A0A022QQH5, A0A022R0S8, A0A022R3K6, A0A022R5R2, A0A022RD03, A0A022RFA9, A0A022RH25, A0A022RRP1, A0A022RRT1, A0A022RXS6, A0A022RZW4
SAGA-type complex, and Transcriptional adaptor 2: A0A022PQ82, A0A022PRN7, A0A022PY97, A0A022Q052, A0A022QB51, A0A022QQH5, A0A022R0S8, A0A022R3K6, A0A022R5R2, A0A022RH25, A0A022RRP1, A0A022RXS6, A0A022RZW4
SAGA-type complex, and Transcriptional adaptor 2: A0A022PY97, A0A022Q052, A0A022QQH5, A0A022R0S8, A0A022R5R2
DUBm complex, and Transcriptional adaptor 2: A0A022PQ82, A0A022QB51, A0A022RRP1, A0A022RXS6, A0A022RZW4
Glycoside hydrolase, family 16, active site, and Xyloglucan:xyloglucosyl transferase activity: A0A022PX24, A0A022PYM1, A0A022Q186, A0A022QEN1, A0A022QMF3, A0A022R2B9, A0A022R8T6, A0A022RBF2, A0A022RQY0, A0A022RRS8
Glycoside hydrolase, family 16, active site: A0A022PX24, A0A022QEN1, A0A022R2B9, A0A022R8T6, A0A022RQY0
Mixed, incl. Fusaric acid resistance protein family, and Mon2, C-terminal: A0A022PTH4, A0A022Q3T9, A0A022Q4T3, A0A022Q5Z7, A0A022RLV2
Lipoxygenase, and Allene oxide synthase activity: A0A022PQS5, A0A022PZT4, A0A022QFC0, A0A022QIY1, A0A022QPU8, A0A022QTY6, A0A022R265, A0A022R361, A0A022R5E1, A0A022RBH1, A0A022RCF4, A0A022RQ73, A0A022RQW3, A0A022RRH2, A0A022RUU4, A0A022RXE4, A0A022RZH3, A0A022S0K2, A0A022S1V9, A0A022S232, A0A022S312
Lipoxygenase, and Allene oxide synthase activity: A0A022PZT4, A0A022QFC0, A0A022QIY1, A0A022QPU8, A0A022R265, A0A022R361, A0A022RBH1, A0A022RCF4, A0A022RQW3, A0A022RRH2, A0A022RUU4, A0A022RZH3, A0A022S0K2, A0A022S232
Lipoxygenase, and Allene oxide synthase activity: A0A022QFC0, A0A022QIY1, A0A022R265, A0A022RBH1, A0A022RRH2, A0A022S0K2
Cytochrome P450, E-class, group IV, and Allene oxide cyclase: A0A022PZT4, A0A022QPU8, A0A022R361, A0A022RCF4, A0A022RZH3
Mixed, incl. Allene oxide cyclase, and Allene oxide synthase activity: A0A022PQS5, A0A022QTY6, A0A022R5E1, A0A022RQ73, A0A022RXE4, A0A022S1V9
Organellar ribosome, and Ribosomal protein S2: A0A022Q5F9, A0A022QBE4, A0A022QP16, A0A022QQ21, A0A022QQV7, A0A022QSY6, A0A022QU12, A0A022QU80, A0A022R519, A0A022R579, A0A022RBW2, A0A022RIC4, A0A022RJA8, A0A022RL76, A0A022RRC3, A0A022RTS9, A0A022RWW0, A0A022RYG0, A0A022S0Z8, A0A022S156, A0A022S282, A0A022S3J2
Organellar small ribosomal subunit, and Ribosomal protein S2: A0A022Q5F9, A0A022QBE4, A0A022QQ21, A0A022R519, A0A022RIC4, A0A022RJA8, A0A022RL76, A0A022RTS9, A0A022RYG0, A0A022S0Z8, A0A022S156
Mitochondrial small ribosomal subunit, and Ribosomal protein S2: A0A022Q5F9, A0A022R519, A0A022RL76, A0A022S0Z8, A0A022S156
Tubulin, and Microtubule plus-end binding: A0A022PS56, A0A022PTT0, A0A022PVL4, A0A022PWB6, A0A022Q048, A0A022Q2Q4, A0A022Q4R6, A0A022Q4W6, A0A022Q6V1, A0A022Q8G9, A0A022QAF1, A0A022QGY6, A0A022QI99, A0A022QSH2, A0A022QTH4, A0A022QTQ5, A0A022R1F3, A0A022R5J4, A0A022R715, A0A022R7Z2, A0A022R9V4, A0A022RBZ4, A0A022REF7, A0A022REJ4, A0A022RF11, A0A022RFE1, A0A022RFX8, A0A022RIT2, A0A022RQK7, A0A022RT33, A0A022RWX8, A0A022S3S1
Tubulin, and Microtubule plus-end binding: A0A022PS56, A0A022PWB6, A0A022Q2Q4, A0A022Q4R6, A0A022Q4W6, A0A022Q6V1, A0A022QAF1, A0A022QGY6, A0A022QSH2, A0A022QTQ5, A0A022R1F3, A0A022R5J4, A0A022R715, A0A022R7Z2, A0A022R9V4, A0A022RBZ4, A0A022RF11, A0A022RFE1, A0A022RFX8, A0A022RIT2, A0A022RWX8
Tubulin: A0A022PS56, A0A022Q2Q4, A0A022Q4W6, A0A022Q6V1, A0A022QAF1, A0A022QGY6, A0A022R1F3, A0A022R5J4, A0A022RBZ4, A0A022RFE1, A0A022RFX8
Tubulin, C-terminal, and XMAP215/Dis1 proteins, such as Alp14 and XMAP215, increase microtubules dynamic polymerization rates by recruiting soluble αβ-tubulin via their conserved TOG domains to polymerizing microtubule plus ends.: A0A022Q4W6, A0A022Q6V1, A0A022QAF1, A0A022QGY6, A0A022RBZ4, A0A022RFE1
Alpha tubulin, and Beta tubulin: A0A022PS56, A0A022Q2Q4, A0A022R1F3, A0A022R5J4, A0A022RFX8
Tubulin, C-terminal, and Thigmotropism: A0A022QSH2, A0A022QTQ5, A0A022R715, A0A022R7Z2, A0A022RF11, A0A022RIT2
Mixed, incl. Centriole, and MIRO domain: A0A022PTT0, A0A022Q048, A0A022QI99, A0A022REJ4, A0A022S3S1
Mixed, incl. Dynein complex, and Regulation of actin filament depolymerization: A0A022PUF4, A0A022Q313, A0A022Q3Z2, A0A022Q4N8, A0A022Q6N3, A0A022Q8M0, A0A022Q9S7, A0A022QNB6, A0A022QPP9, A0A022QR97, A0A022QUA8, A0A022QY89, A0A022R5R7, A0A022R816, A0A022R868, A0A022RAB3, A0A022RAM8, A0A022RAT7, A0A022RC76, A0A022REU5, A0A022REV2, A0A022RJ17, A0A022RJP1, A0A022RNC6, A0A022RRJ1, A0A022RS80, A0A022RTB4, A0A022RVA5, A0A022RZF4, A0A022S139, A0A022S2X2, A0A022S5W2
Dynein complex, and PMR5 N terminal Domain: A0A022PUF4, A0A022Q313, A0A022Q3Z2, A0A022Q4N8, A0A022Q9S7, A0A022QPP9, A0A022R5R7, A0A022RAB3, A0A022RC76, A0A022REU5, A0A022REV2, A0A022RRJ1, A0A022RS80, A0A022RVA5, A0A022S139, A0A022S2X2, A0A022S5W2
